Organism: Daucus carota
Source: MapMan bin assignment (PLAZA 5.0)

Genes assigned to this bin (7):
DCAR_028172, DCAR_001620, DCAR_029947, DCAR_019466, DCAR_029026, DCAR_003617, DCAR_010053

MapMan bin: RNA processing > mRNA sequestration > mRNA-binding regulatory factor (RBP45/47)
Identifier: 16.8.4
Parent bin: RNA processing > mRNA sequestration
